2-deoxy-D-ribose 1-phosphate degradation in Bos grunniens

Class: Carbohydrate degradation. Proteins placed by automatic annotation (unreviewed entries).

Sub-pathway: D-glyceraldehyde 3-phosphate and acetaldehyde from 2-deoxy-alpha-D-ribose 1-phosphate
Step 2 of 2: deoxyribose-phosphate aldolase (EC 4.1.2.4). Genes: DERA (A0A8B9W804)
  2-deoxy-D-ribose 5-phosphate = D-glyceraldehyde 3-phosphate + acetaldehyde [RHEA:12821]
